Pathway: Pantothenate and CoA biosynthesis - Acinetobacter guillouiae
KEGG pathway agu00770
Organism: Acinetobacter guillouiae (Prokaryotes > Bacteria > other Gammaproteobacteria > Acinetobacter)
Projected from a reference pathway through KEGG orthologs, so not all of it need apply to this organism.
Class: Metabolism > Metabolism of cofactors and vitamins

[Pantothenate biosynthesis, valine/L-aspartate => pantothenate (module M00119, complete in this genome)]
1. L-Valine <=> 3-Methyl-2-oxobutanoic acid. L-Valine + 2-Oxoglutarate <=> 3-Methyl-2-oxobutanoic acid + L-Glutamate (R01214, EC 2.6.1.42). Catalysed by branched-chain amino acid aminotransferase: ilvE (AS4_06660).
2. 3-Methyl-2-oxobutanoic acid => 2-Dehydropantoate. 5,10-Methylenetetrahydrofolate + 3-Methyl-2-oxobutanoic acid + H2O <=> Tetrahydrofolate + 2-Dehydropantoate (R01226, EC 2.1.2.11). Catalysed by 3-methyl-2-oxobutanoate hydroxymethyltransferase: panB (AS4_37840).
3. 2-Dehydropantoate <=> (R)-Pantoate. (R)-Pantoate + NADP+ <=> 2-Dehydropantoate + NADPH + H+ (R02472, EC 1.1.1.169). Catalysed by 2-dehydropantoate 2-reductase: panE (AS4_17080).
4. New starting compound: L-Aspartate => beta-Alanine. L-Aspartate <=> beta-Alanine + CO2 (R00489, EC 4.1.1.11). Catalysed by aspartate 1-decarboxylase: panD (AS4_10310).
5. (R)-Pantoate + beta-Alanine => Pantothenate. ATP + (R)-Pantoate + beta-Alanine <=> AMP + Diphosphate + Pantothenate (R02473, EC 6.3.2.1). Catalysed by pantoate--beta-alanine ligase: panC (AS4_37830).

[Coenzyme A biosynthesis, pantothenate => CoA (module M00120, complete in this genome)]
1. Pantothenate => D-4'-Phosphopantothenate. ATP + Pantothenate <=> ADP + D-4'-Phosphopantothenate (R03018, EC 2.7.1.33). Catalysed by type III pantothenate kinase: coaX (AS4_37040).
2. D-4'-Phosphopantothenate => (R)-4'-Phosphopantothenoyl-L-cysteine. CTP + D-4'-Phosphopantothenate + L-Cysteine <=> CMP + Diphosphate + (R)-4'-Phosphopantothenoyl-L-cysteine (R04231, EC 6.3.2.5). Catalysed by phosphopantothenoylcysteine decarboxylase / phosphopantothenate---cysteine ligase: coaBC (AS4_38460).
3. (R)-4'-Phosphopantothenoyl-L-cysteine => Pantetheine 4'-phosphate. (R)-4'-Phosphopantothenoyl-L-cysteine <=> Pantetheine 4'-phosphate + CO2 (R03269, EC 4.1.1.36). Catalysed by phosphopantothenoylcysteine decarboxylase / phosphopantothenate---cysteine ligase: coaBC.
4. Pantetheine 4'-phosphate <=> Dephospho-CoA. ATP + Pantetheine 4'-phosphate <=> Diphosphate + Dephospho-CoA (R03035, EC 2.7.7.3). Catalysed by pantetheine-phosphate adenylyltransferase: coaD (AS4_10520).
5. Dephospho-CoA => CoA. ATP + Dephospho-CoA <=> ADP + CoA (R00130, EC 2.7.1.24). Catalysed by dephospho-CoA kinase: coaE (AS4_03130).

[Further reactions]
- 3-Aminopropanal => beta-Alanine. 3-Aminopropanal + NAD+ + H2O <=> beta-Alanine + NADH + H+ (R00904, EC 1.2.1.3). Catalysed by aldehyde dehydrogenase (NAD+): AS4_21680, pcd (AS4_29610).
- Pantetheine 4'-phosphate <=> Dephospho-CoA. Dephospho-CoA + H2O <=> Pantetheine 4'-phosphate + AMP (R03036, EC 3.6.1.9). Catalysed by nucleoside triphosphate diphosphatase: AS4_37880.
- CoA + Apo-[acyl-carrier protein] => Acyl-carrier protein + Adenosine 3',5'-bisphosphate. CoA + Apo-[acyl-carrier protein] <=> Adenosine 3',5'-bisphosphate + Acyl-carrier protein (R01625, EC 2.7.8.-). Catalysed by 4'-phosphopantetheinyl transferase: AS4_38010.
- Pyruvate => (S)-2-Acetolactate. (S)-2-Acetolactate + CO2 <=> 2 Pyruvate (R00226, EC 2.2.1.6). Catalysed by acetolactate synthase I/II/III large subunit: AS4_29990, AS4_33770, ilvI (AS4_38180); acetolactate synthase I/III small subunit: ilvH (AS4_38170).
- (S)-2-Acetolactate => (R)-2,3-Dihydroxy-3-methylbutanoate. (R)-2,3-Dihydroxy-3-methylbutanoate + NADP+ <=> (S)-2-Acetolactate + NADPH + H+ (R04439, EC 1.1.1.86). Catalysed by ketol-acid reductoisomerase: ilvC (AS4_38160).
- (R)-2,3-Dihydroxy-3-methylbutanoate => 3-Methyl-2-oxobutanoic acid. (R)-2,3-Dihydroxy-3-methylbutanoate <=> 3-Methyl-2-oxobutanoic acid + H2O (R04441, EC 4.2.1.9). Catalysed by dihydroxy-acid dehydratase: ilvD (AS4_00300).
- Pantetheine => Pantetheine 4'-phosphate. ATP + Pantetheine <=> ADP + Pantetheine 4'-phosphate (R02971, EC 2.7.1.33). Catalysed by type III pantothenate kinase: coaX.
- N-((R)-Pantothenoyl)-L-cysteine => (R)-4'-Phosphopantothenoyl-L-cysteine. ATP + N-((R)-Pantothenoyl)-L-cysteine <=> ADP + (R)-4'-Phosphopantothenoyl-L-cysteine (R04391, EC 2.7.1.33). Catalysed by type III pantothenate kinase: coaX.

[Modules complete in this genome]
- Valine/isoleucine biosynthesis, pyruvate => valine / 2-oxobutanoate => isoleucine (M00019)
- Pantothenate biosynthesis, valine/L-aspartate => pantothenate (M00119)
- Coenzyme A biosynthesis, pantothenate => CoA (M00120)
